Porphyrin metabolism - Entomospira nematocerorum
KEGG pathway enem00860
Organism: Entomospira nematocerorum (Prokaryotes > Bacteria > Spirochaetota > Entomospira)
Projected from a reference pathway through KEGG orthologs, so not all of it need apply to this organism.
Only part of this genome's gene assignments is listed here.
Class: Metabolism > Metabolism of cofactors and vitamins

Porphyrins are a group of chemical compounds with the backbone ring structure consisting of four linked pyrrole units. Metal complexes of porphyrins, as well as those of corrinoids with the one-carbon shorter ring structure, play important biological roles. They include iron-containing heme, magnesium-containing chlorophyll, nickel-containing coenzyme F430 and cobalt-containing cobamide (such as vitamin B12 coenzyme) as shown in this map.

## Reactions
  L-Glutamate => L-Glutamyl-tRNA(Glu). tRNA(Glu) + L-Glutamate + ATP <=> L-Glutamyl-tRNA(Glu) + Diphosphate + AMP (R05578, EC 6.1.1.17). Catalysed by glutamyl-tRNA synthetase: gltX (PVA44_06135).
